A KEGG organism pathway
Organism: Sporomusa aerivorans (Prokaryotes > Bacteria > other Bacillota > Sporomusa)
Derived from the reference map by orthology, which does not show that the pathway is active here.
Only part of this genome's gene assignments is listed here.

## Reactions
- 3-Hydroxyanthranilate => Cinnavalininate. 2 3-Hydroxyanthranilate + 4 Oxygen <=> Cinnavalininate + 2 Superoxide + 2 Hydrogen peroxide + 2 H+ (R02670, EC 1.11.1.21). Catalysed by catalase-peroxidase: katG (SATMO3_26650).

Name of this pathway: Tryptophan metabolism - Sporomusa aerivorans
KEGG pathway saei00380
Class: Metabolism > Amino acid metabolism
